MapMan bin: Coenzyme metabolism > biotin biosynthesis
Species: Lactuca sativa
Database: MapMan bin assignment (PLAZA 5.0)
Identifier: 7.6
Parent bin: Coenzyme metabolism
Child terms with annotated genes: Coenzyme metabolism > biotin biosynthesis > 7-keto-8-aminopelargonic acid (KAPA) synthase (1); Coenzyme metabolism > biotin biosynthesis > bifunctional diaminopelargonic acid (DAPA) aminotransferase and dethiobiotin synthetase (1); Coenzyme metabolism > biotin biosynthesis > biotin synthase (1); Coenzyme metabolism > biotin biosynthesis > biotin:protein ligase (2)

Coenzyme metabolism > biotin biosynthesis > 7-keto-8-aminopelargonic acid (KAPA) synthase (1):
Lsat_1_v5_gn_5_9361

Coenzyme metabolism > biotin biosynthesis > bifunctional diaminopelargonic acid (DAPA) aminotransferase and dethiobiotin synthetase (1):
- Lsat_1_v5_gn_7_54301

Coenzyme metabolism > biotin biosynthesis > biotin synthase (1):
- Lsat_1_v5_gn_2_52041

Coenzyme metabolism > biotin biosynthesis > biotin:protein ligase (2):
- Lsat_1_v5_gn_3_63181
- Lsat_1_v5_gn_8_107920
